FAD biosynthesis in Paracoccus lichenicola

Class: Cofactor biosynthesis. Proteins placed by automatic annotation (unreviewed entries).

Sub-pathway: FAD from FMN
Step 1 of 1: FAD synthase (EC 2.7.7.2). Genes: GIY56_14810 (A0A6L6HQU9)
  FMN + ATP + H(+) = FAD + diphosphate [RHEA:17237]
Step 1 of 1: FAD synthase (EC 2.7.7.2); riboflavin kinase (EC 2.7.1.26). Genes: GIY56_01710 (A0A6L6HL93)
  FMN + ATP + H(+) = FAD + diphosphate [RHEA:17237]
  riboflavin + ATP = FMN + ADP + H(+) [RHEA:14357]
